Organism: Manihot esculenta
Source: MapMan bin assignment (MapMan store resource 540)

Genes assigned to this bin (1):
- LOC110620760 (trafficking protein particle complex subunit 8)

MapMan bin: Vesicle trafficking > multi-pathway trafficking regulation > vesicle tethering > TRAPP-III-complex-specific components > component TRAPPC8/TRS85
Identifier: 22.5.2.7.1
Parent bin: Vesicle trafficking > multi-pathway trafficking regulation > vesicle tethering > TRAPP-III-complex-specific components
